# Cytoskeleton organisation > microtubular network > Kinesin microtubule-based motor protein activities > motor protein (Kinesin-10)

Organism: Oryza brachyantha
Source: MapMan bin assignment (PLAZA 5.0)

Genes assigned to this bin (3):
- LOC102713992 (kinesin-like protein KIN-10A)
- OB05G26790
- OB06G10130

Identifier: 20.1.3.9
Parent bin: Cytoskeleton organisation > microtubular network > Kinesin microtubule-based motor protein activities
